One subsystem of Gut microbiome atlas model msp_1173c, a genome-scale metabolic model of unclassified Oscillospiraceae (metagenomic species pangenome msp_1173c): 6 reactions.
The model file names no subsystems; reactions are grouped by the subsystem or pathway that their identifiers have in BiGG, VMH, KEGG or MetaCyc, so a group may be only a fragment of its pathway.

1. Acetyl-CoA:acetyl-CoA C-acetyltransferase, EC 2.3.1.9, 2.3.1.16
   CoA + 3-Oxohexanoyl-CoA → Acetyl-CoA + Butyryl-CoA  (cytosol)

2. Octanoyl-CoA:acetyl-CoA C-acyltransferase, EC 2.3.1.16
   CoA + 3-Oxodecanoyl-CoA → Acetyl-CoA + Octanoyl-CoA  (cytosol)

3. myristoyl-CoA:acetylCoA C-myristoyltransferase, EC 2.3.1.16, 2.3.1.155
   CoA + 3-Oxopalmitoyl-CoA → Acetyl-CoA + Myristoyl-CoA  (cytosol)

4. Decanoyl-CoA:acetyl-CoA C-acyltransferase, EC 2.3.1.16
   CoA + 3-Oxododecanoyl-CoA → Acetyl-CoA + Decanoyl-CoA  (cytosol)

5. Hexanoyl-CoA:acetyl-CoA C-acyltransferase, EC 2.3.1.16
   CoA + 3-Oxooctanoyl-CoA → Acetyl-CoA + Hexanoyl-CoA  (cytosol)

6. Lauroyl-CoA:acetyl-CoA C-acyltransferase, EC 2.3.1.16
   CoA + 3-Oxotetradecanoyl-CoA → Acetyl-CoA + Lauroyl-CoA  (cytosol)

Subsystem: Fatty acid elongation